Glutathione metabolism in Duganella flavida

Class: Sulfur metabolism. Proteins placed by automatic annotation (unreviewed entries).

Member: glutathione gamma-glutamate hydrolase (EC 3.4.19.13); gamma-glutamyltransferase (EC 2.3.2.2). Genes: ggt (GTP46_03485, A0A6L8K777)
  glutathione + H2O = L-cysteinylglycine + L-glutamate [RHEA:28807]
  an N-terminal (5-L-glutamyl)-[peptide] + an alpha-amino acid = 5-L-glutamyl amino acid + an N-terminal L-alpha-aminoacyl-[peptide] [RHEA:23904]
  an S-substituted glutathione + H2O = an S-substituted L-cysteinylglycine + L-glutamate [RHEA:59468]
Member: glutathione gamma-glutamate hydrolase (EC 3.4.19.13); gamma-glutamyltransferase (EC 2.3.2.2). Genes: ggt (GTP46_27240, A0A6L8KFW8)
  an S-substituted glutathione + H2O = an S-substituted L-cysteinylglycine + L-glutamate [RHEA:59468]
  glutathione + H2O = L-cysteinylglycine + L-glutamate [RHEA:28807]
  an N-terminal (5-L-glutamyl)-[peptide] + an alpha-amino acid = 5-L-glutamyl amino acid + an N-terminal L-alpha-aminoacyl-[peptide] [RHEA:23904]
